Organism: Halotia branconii CENA392, genome GCF_029953635.1 (Cyanobacteriota); 8 of 13 orthologous groups of one pathway present.

- PanB, Ketopantoate hydroxymethyltransferase (COG0413; EC 2.1.2.11): QI031_RS23685 (WP_281482052.1, 256 aa)
  (6R)-5,10-methylene-5,6,7,8-tetrahydrofolate + 3-methyl-2-oxobutanoate + H2O = 2-dehydropantoate + (6S)-5,6,7,8-tetrahydrofolate
- PanE, Ketopantoate reductase (COG1893; EC 1.1.1.169): QI031_RS03705 (WP_281483874.1, 313 aa)
  (R)-pantoate + NADP(+) = 2-dehydropantoate + NADPH + H(+)
- PanD, Aspartate 1-decarboxylase (COG0853; EC 4.1.1.11): QI031_RS05805 (WP_281484250.1, 127 aa)
  L-aspartate + H(+) = beta-alanine + CO2
- GadA, Aspartate 1-decarboxylase (COG0076; EC 4.1.1.11): QI031_RS26895 (WP_281482633.1, 506 aa)
  L-aspartate + H(+) = beta-alanine + CO2
- PanC, Pantothenate synthetase (pantoate--beta-alanine ligase, AMP-forming) (COG0414; EC 6.3.2.1): QI031_RS21380 (WP_281481644.1, 534 aa)
  (R)-pantoate + beta-alanine + ATP = (R)-pantothenate + AMP + diphosphate + H(+)
- CoaBC, Phosphopantothenoylcysteine synthetase (COG0452; EC 4.1.1.36;EC 6.3.2.5): QI031_RS26545 (WP_281482570.1, 411 aa)
  N-[(R)-4-phosphopantothenoyl]-L-cysteine + H(+) = (R)-4'-phosphopantetheine + CO2; (R)-4'-phosphopantothenate + L-cysteine + CTP = N-[(R)-4-phosphopantothenoyl]-L-cysteine + CMP + diphosphate + H(+)
- CoaD, Phosphopantetheine adenylyltransferase (COG0669; EC 2.7.7.3): QI031_RS13595 (WP_281486018.1, 183 aa)
  (R)-4'-phosphopantetheine + ATP + H(+) = 3'-dephospho-CoA + diphosphate
- CoaE, Dephospho-CoA kinase (COG0237; EC 2.7.1.24): QI031_RS22250 (WP_281481796.1, 197 aa)
  3'-dephospho-CoA + ATP = ADP + CoA + H(+)
Not found in this genome: aPPS (COG1701), CoaA (COG1072), PanK (COG5146), PoK (COG1829), CAB4 (COG1019)

Pathway or system: Pantothenate/CoA biosynthesis.
